Organism: Cladophialophora carrionii. Proteins placed by automatic annotation (unreviewed entries).

Sub-pathway: formate from formaldehyde (glutathione route)
Step 1 of 3: S-(hydroxymethyl)glutathione synthase (EC 4.4.1.22). Genes: CLCR_04375 (A0A1C1CHP8)
  S-(hydroxymethyl)glutathione = glutathione + formaldehyde [RHEA:22488]

Pathway: formaldehyde degradation (one-carbon metabolism) in Cladophialophora carrionii.
